Large ribosomal subunit subcomplex 4
Organism: Homo sapiens
Complex Portal accession: CPX-26342

Components:
RPL13A (Large ribosomal subunit protein uL13, UniProt P40429)
RPL27A (Large ribosomal subunit protein uL15, UniProt P46776)
RPS3A (Small ribosomal subunit protein eS1, UniProt P61247)
RPL7A (Large ribosomal subunit protein eL8, UniProt P62424)
RPL19 (Large ribosomal subunit protein eL19, UniProt P84098)
RPL18 (Large ribosomal subunit protein eL18, UniProt Q07020)

Evidence: machine learning method evidence used in automatic assertion (ECO:0008004)
References: PMID 34819669